Clusters of the STRING functional association network
Organism: Lodderomyces parapsilosis CDC317
Each line gives the genes, then the name.

G8BAF3_CANPC, G8BBJ7_CANPC, G8BDV9_CANPC, G8BFQ9_CANPC, G8BHG3_CANPC, G8BJJ8_CANPC -> Proton-transporting V-type ATPase, V1 domain, and Insulin receptor recycling
G8B5N6_CANPC, G8BAI6_CANPC, G8BFI9_CANPC, G8BGA6_CANPC, G8BGY6_CANPC, G8BIG7_CANPC -> Proton-transporting V-type ATPase, V0 domain, and ATP synthase alpha/beta family, beta-barrel domain
G8B4R6_CANPC, G8B7E1_CANPC, G8B7K0_CANPC, ATP1, G8BAJ7_CANPC, G8BBI0_CANPC, G8BC99_CANPC, G8BCD6_CANPC, G8BD83_CANPC, G8BEJ7_CANPC, G8BEN6_CANPC, G8BFA8_CANPC, PMA1, G8BGX1_CANPC, G8BIF6_CANPC, G8BIL0_CANPC, G8BL85_CANPC -> Proton-transporting ATP synthase complex
G8B4R6_CANPC, G8B7E1_CANPC, G8B7K0_CANPC, ATP1, G8BBI0_CANPC, G8BC99_CANPC, G8BD83_CANPC, G8BEJ7_CANPC, G8BEN6_CANPC, G8BFA8_CANPC, G8BGX1_CANPC, G8BIF6_CANPC -> Proton-transporting ATP synthase complex
G8B4R6_CANPC, G8B7E1_CANPC, ATP1, G8BC99_CANPC, G8BEJ7_CANPC, G8BGX1_CANPC, G8BIF6_CANPC -> Proton-transporting ATP synthase complex, catalytic core F(1)
EFH1, G8B8H4_CANPC, G8B8Z1_CANPC, G8BAH1_CANPC, BCR1, EFG1 -> Mixed, incl. EFG1/Phd1/StuA family, and Quorum sensing
G8B5E0_CANPC, G8B5I8_CANPC, G8B5K4_CANPC, G8B5W1_CANPC, G8B642_CANPC, G8B6D1_CANPC, G8B6H1_CANPC, G8B6S8_CANPC, G8B762_CANPC, G8B768_CANPC, G8B7P1_CANPC, G8B8F2_CANPC, G8B962_CANPC, G8B9M2_CANPC, G8BCG9_CANPC, G8BD19_CANPC, G8BDC5_CANPC, G8BDM1_CANPC, G8BDR0_CANPC, ROD1, G8BEC8_CANPC, G8BEE7_CANPC, G8BEG8_CANPC, G8BEL7_CANPC, G8BES2_CANPC, G8BFM0_CANPC, G8BFU5_CANPC, G8BGB9_CANPC, G8BH83_CANPC, G8BH89_CANPC, G8BIJ8_CANPC, G8BIQ4_CANPC, G8BIQ9_CANPC, G8BJ65_CANPC, G8BJ84_CANPC, G8BJF4_CANPC, G8BJI7_CANPC, G8BKJ6_CANPC, G8BKT2_CANPC, G8BKT3_CANPC, PDI1, G8BL90_CANPC -> Mixed, incl. Detoxification of Reactive Oxygen Species, and Protein disulfide isomerase activity
G8B5E0_CANPC, G8B5I8_CANPC, G8B5K4_CANPC, G8B5W1_CANPC, G8B642_CANPC, G8B6D1_CANPC, G8B6H1_CANPC, G8B6S8_CANPC, G8B762_CANPC, G8B768_CANPC, G8B8F2_CANPC, G8B962_CANPC, G8B9M2_CANPC, G8BCG9_CANPC, G8BD19_CANPC, G8BDC5_CANPC, G8BDM1_CANPC, G8BDR0_CANPC, G8BEC8_CANPC, G8BEE7_CANPC, G8BEG8_CANPC, G8BEL7_CANPC, G8BES2_CANPC, G8BFM0_CANPC, G8BFU5_CANPC, G8BGB9_CANPC, G8BH83_CANPC, G8BH89_CANPC, G8BIJ8_CANPC, G8BIQ4_CANPC, G8BIQ9_CANPC, G8BJ65_CANPC, G8BJ84_CANPC, G8BJI7_CANPC, G8BKJ6_CANPC, PDI1, G8BL90_CANPC -> Mixed, incl. Detoxification of Reactive Oxygen Species, and Protein disulfide isomerase activity
G8B5E0_CANPC, G8B5K4_CANPC, G8B5W1_CANPC, G8B642_CANPC, G8B6D1_CANPC, G8B6H1_CANPC, G8B6S8_CANPC, G8B8F2_CANPC, G8BCG9_CANPC, G8BDC5_CANPC, G8BDM1_CANPC, G8BEC8_CANPC, G8BEE7_CANPC, G8BEL7_CANPC, G8BFM0_CANPC, G8BH83_CANPC, G8BH89_CANPC, G8BIJ8_CANPC, G8BIQ4_CANPC, G8BIQ9_CANPC, G8BJ65_CANPC, G8BJ84_CANPC, G8BJI7_CANPC, G8BKJ6_CANPC, PDI1, G8BL90_CANPC -> Thioredoxin domain, and Detoxification of Reactive Oxygen Species
G8B5E0_CANPC, G8B5K4_CANPC, G8B5W1_CANPC, G8B6D1_CANPC, G8B6H1_CANPC, G8B6S8_CANPC, G8B8F2_CANPC, G8BCG9_CANPC, G8BDM1_CANPC, G8BEL7_CANPC, G8BH83_CANPC, G8BH89_CANPC, G8BIJ8_CANPC, G8BIQ4_CANPC, G8BIQ9_CANPC, G8BJ65_CANPC, G8BJI7_CANPC, G8BKJ6_CANPC, PDI1, G8BL90_CANPC -> Thioredoxin domain, and Superoxide dismutase, copper/zinc, binding site
G8B5K4_CANPC, G8B5W1_CANPC, G8B6D1_CANPC, G8B8F2_CANPC, G8BCG9_CANPC, G8BDM1_CANPC, G8BEL7_CANPC, G8BH83_CANPC, G8BH89_CANPC, G8BIQ4_CANPC, G8BJ65_CANPC -> Detoxification of Reactive Oxygen Species
G8B6D1_CANPC, G8B8F2_CANPC, G8BDM1_CANPC, G8BEL7_CANPC, G8BIQ4_CANPC, G8BJ65_CANPC -> Antioxidant, and Protein repair
G8B5K4_CANPC, G8B5W1_CANPC, G8BCG9_CANPC, G8BH83_CANPC, G8BH89_CANPC -> Superoxide dismutase, copper/zinc, binding site, and Catalase activity
G8B5E0_CANPC, G8B6H1_CANPC, G8BIQ9_CANPC, G8BJI7_CANPC, PDI1, G8BL90_CANPC -> Protein disulfide isomerase activity, and Thiol oxidase activity
G8B9M2_CANPC, G8BD19_CANPC, G8BEG8_CANPC, G8BFU5_CANPC, G8BGB9_CANPC -> Heavy-metal-associated domain
G8B4P7_CANPC, G8B4Q1_CANPC, G8B4Z0_CANPC, G8B668_CANPC, G8B6N6_CANPC, G8B700_CANPC, G8B793_CANPC, G8B7B8_CANPC, G8B7D6_CANPC, G8B7F8_CANPC, G8B7R9_CANPC, G8B7V5_CANPC, G8B869_CANPC, G8B873_CANPC, G8B948_CANPC, G8B9V4_CANPC, G8BA55_CANPC, G8BAR5_CANPC, G8BB44_CANPC, G8BBC4_CANPC, G8BBW6_CANPC, G8BCC0_CANPC, G8BCD5_CANPC, G8BCG6_CANPC, G8BCM6_CANPC, G8BD77_CANPC, G8BDF5_CANPC, G8BDQ6_CANPC, G8BDU9_CANPC, G8BFF1_CANPC, G8BFS2_CANPC, G8BGK4_CANPC, G8BH14_CANPC, G8BIL3_CANPC, G8BIL8_CANPC, G8BIT9_CANPC, G8BIU3_CANPC, G8BIW6_CANPC, SMF12, G8BJU6_CANPC, G8BJU7_CANPC -> Mixed, incl. Ion transport by P-type ATPases, and Ion gated channel activity
G8B4P7_CANPC, G8B4Q1_CANPC, G8B4Z0_CANPC, G8B668_CANPC, G8B700_CANPC, G8B793_CANPC, G8B7B8_CANPC, G8B7D6_CANPC, G8B7F8_CANPC, G8B7R9_CANPC, G8B7V5_CANPC, G8B873_CANPC, G8B948_CANPC, G8B9V4_CANPC, G8BA55_CANPC, G8BBC4_CANPC, G8BCC0_CANPC, G8BCD5_CANPC, G8BCG6_CANPC, G8BCM6_CANPC, G8BD77_CANPC, G8BDF5_CANPC, G8BDQ6_CANPC, G8BDU9_CANPC, G8BFF1_CANPC, G8BFS2_CANPC, G8BGK4_CANPC, G8BH14_CANPC, G8BIL3_CANPC, G8BIL8_CANPC, G8BIT9_CANPC, G8BIU3_CANPC, G8BIW6_CANPC, SMF12, G8BJU6_CANPC -> Mixed, incl. Ion transport by P-type ATPases, and Ion gated channel activity
G8B4P7_CANPC, G8B4Q1_CANPC, G8B700_CANPC, G8B793_CANPC, G8B7B8_CANPC, G8B7F8_CANPC, G8B7R9_CANPC, G8B7V5_CANPC, G8B948_CANPC, G8B9V4_CANPC, G8BBC4_CANPC, G8BCD5_CANPC, G8BCG6_CANPC, G8BCM6_CANPC, G8BDQ6_CANPC, G8BFS2_CANPC, G8BGK4_CANPC, G8BH14_CANPC, G8BIL3_CANPC, G8BIU3_CANPC, G8BIW6_CANPC, SMF12, G8BJU6_CANPC -> Ion transport by P-type ATPases, and Ion gated channel activity
G8B4Q1_CANPC, G8B700_CANPC, G8B7R9_CANPC, G8B7V5_CANPC, G8B9V4_CANPC, G8BBC4_CANPC, G8BCD5_CANPC, G8BCG6_CANPC, G8BCM6_CANPC, G8BFS2_CANPC, G8BGK4_CANPC, G8BIU3_CANPC, G8BIW6_CANPC, SMF12, G8BJU6_CANPC -> ATPase-coupled intramembrane lipid transporter activity, and CSC1/OSCA1-like, 7TM region
G8B4Q1_CANPC, G8B7R9_CANPC, G8B9V4_CANPC, G8BBC4_CANPC, G8BIW6_CANPC, G8BJU6_CANPC -> ATPase-coupled intramembrane lipid transporter activity
G8B7V5_CANPC, G8BCD5_CANPC, G8BCG6_CANPC, G8BGK4_CANPC, SMF12 -> CSC1/OSCA1-like, 7TM region, and P-type ATPase, subfamily V
G8B793_CANPC, G8B7F8_CANPC, G8B948_CANPC, G8BDQ6_CANPC, G8BH14_CANPC -> Calcium transport, and Potassium channel activity
G8B4Z0_CANPC, G8B668_CANPC, G8B7D6_CANPC, G8B873_CANPC, G8BA55_CANPC, G8BDF5_CANPC, G8BDU9_CANPC, G8BFF1_CANPC, G8BIL8_CANPC, G8BIT9_CANPC -> Mixed, incl. Oxysterol-binding protein, and Growth factor activity
G8B4Z0_CANPC, G8B873_CANPC, G8BA55_CANPC, G8BDF5_CANPC, G8BIT9_CANPC -> Oxysterol-binding protein, and Major sperm protein (MSP) domain
G8B668_CANPC, G8B7D6_CANPC, G8BDU9_CANPC, G8BFF1_CANPC, G8BIL8_CANPC -> Growth factor activity, and Bap31/Bap29 transmembrane region
G8B6N6_CANPC, G8B869_CANPC, G8BAR5_CANPC, G8BB44_CANPC, G8BBW6_CANPC, G8BJU7_CANPC -> PQ-loop repeat, and Mon2/Sec7/BIG1-like, HUS domain
G8B613_CANPC, G8B636_CANPC, G8B6M9_CANPC, G8B6W0_CANPC, G8B712_CANPC, G8B7C6_CANPC, G8B831_CANPC, G8B8D2_CANPC, G8B8P5_CANPC, G8BAG3_CANPC, G8BB73_CANPC, G8BBQ0_CANPC, G8BCX8_CANPC, STP4, G8BE60_CANPC, G8BEG2_CANPC, G8BEN1_CANPC, G8BEP0_CANPC, G8BGM3_CANPC, G8BGM4_CANPC, G8BIE0_CANPC, G8BIK7_CANPC, G8BJ00_CANPC, G8BJN9_CANPC, G8BKY3_CANPC, G8BL62_CANPC -> Mixed, incl. RSC-type complex, and Marvel domain
G8B4U6_CANPC, NCE103, G8B827_CANPC, G8B880_CANPC, G8BC94_CANPC, G8BCX4_CANPC, G8BFP7_CANPC, G8BGF4_CANPC, G8BH68_CANPC, G8BHC6_CANPC, G8BHU7_CANPC, G8BJ59_CANPC, G8BJU3_CANPC, G8BJX0_CANPC, G8BKD4_CANPC, G8BL12_CANPC, G8BL33_CANPC -> Mixed, incl. Atypical dual-specificity phosphatase Siw14-like, and Multifunctional anion exchangers
G8B827_CANPC, G8BCX4_CANPC, G8BFP7_CANPC, G8BJU3_CANPC, G8BJX0_CANPC, G8BKD4_CANPC, G8BL33_CANPC -> Atypical dual-specificity phosphatase Siw14-like, and Regulator of chromosome condensation 1/beta-lactamase-inhibitor protein II
NCE103, G8BC94_CANPC, G8BGF4_CANPC, G8BHC6_CANPC, G8BHU7_CANPC, G8BL12_CANPC -> STAS domain, and Carbonate dehydratase activity
G8B6E7_CANPC, G8B6P3_CANPC, G8B8G8_CANPC, G8BB45_CANPC, G8BCN6_CANPC, G8BDL1_CANPC, G8BDU3_CANPC, G8BFF5_CANPC, G8BGI6_CANPC, G8BGK2_CANPC, G8BJ50_CANPC, G8BKZ1_CANPC -> Mixed, incl. Transcription export complex 2, and Uracil DNA glycosylase family 2
G8B6E7_CANPC, G8BCN6_CANPC, G8BDL1_CANPC, G8BDU3_CANPC, G8BFF5_CANPC, G8BGK2_CANPC -> Transcription export complex 2, and SAC3/GANP family
G8B636_CANPC, G8B6W0_CANPC, G8B712_CANPC, G8B7C6_CANPC, G8B831_CANPC, G8B8D2_CANPC, G8B8P5_CANPC, G8BAG3_CANPC, G8BCX8_CANPC, G8BE60_CANPC, G8BEG2_CANPC, G8BEN1_CANPC, G8BEP0_CANPC, G8BGM3_CANPC, G8BIE0_CANPC, G8BIK7_CANPC, G8BJ00_CANPC, G8BJN9_CANPC, G8BKY3_CANPC, G8BL62_CANPC -> RSC-type complex, and SWI/SNF complex
G8B554_CANPC, G8B579_CANPC, G8B5M0_CANPC, G8B5R2_CANPC, G8B5S2_CANPC, G8B5T5_CANPC, G8B5Z2_CANPC, G8B770_CANPC, G8B7W5_CANPC, G8B7W9_CANPC, G8B7Z0_CANPC, G8B829_CANPC, G8B9K2_CANPC, G8B9L3_CANPC, G8B9N0_CANPC, G8BAJ2_CANPC, G8BBN1_CANPC, G8BC22_CANPC, G8BC75_CANPC, G8BCA9_CANPC, G8BD40_CANPC, G8BDB9_CANPC, G8BDK2_CANPC, G8BDV4_CANPC, G8BE50_CANPC, G8BEH6_CANPC, G8BEQ2_CANPC, G8BEV0_CANPC, G8BF80_CANPC, G8BFK1_CANPC, G8BFM2_CANPC, G8BFV4_CANPC, G8BGC0_CANPC, G8BGQ2_CANPC, G8BHI0_CANPC, G8BIG8_CANPC, G8BIP5_CANPC, G8BJH6_CANPC, G8BJI1_CANPC, G8BK93_CANPC, G8BKA7_CANPC, G8BKI0_CANPC, G8BKK1_CANPC, G8BKS5_CANPC, G8BL26_CANPC -> SNAP receptor activity, and Retrograde transport at the Trans-Golgi-Network
G8B5M0_CANPC, G8B5R2_CANPC, G8B5S2_CANPC, G8B5T5_CANPC, G8B5Z2_CANPC, G8B770_CANPC, G8B7W5_CANPC, G8B7W9_CANPC, G8B7Z0_CANPC, G8B829_CANPC, G8B9K2_CANPC, G8B9L3_CANPC, G8B9N0_CANPC, G8BAJ2_CANPC, G8BBN1_CANPC, G8BC22_CANPC, G8BC75_CANPC, G8BCA9_CANPC, G8BD40_CANPC, G8BDB9_CANPC, G8BDK2_CANPC, G8BDV4_CANPC, G8BE50_CANPC, G8BEH6_CANPC, G8BEQ2_CANPC, G8BEV0_CANPC, G8BF80_CANPC, G8BFK1_CANPC, G8BFM2_CANPC, G8BFV4_CANPC, G8BHI0_CANPC, G8BIG8_CANPC, G8BIP5_CANPC, G8BJH6_CANPC, G8BJI1_CANPC, G8BKA7_CANPC, G8BKI0_CANPC, G8BKK1_CANPC, G8BL26_CANPC -> Retrograde transport at the Trans-Golgi-Network, and SNAP receptor activity
G8B5M0_CANPC, G8B5R2_CANPC, G8B5S2_CANPC, G8B5T5_CANPC, G8B770_CANPC, G8B7W9_CANPC, G8B7Z0_CANPC, G8B829_CANPC, G8B9K2_CANPC, G8B9N0_CANPC, G8BAJ2_CANPC, G8BC22_CANPC, G8BC75_CANPC, G8BCA9_CANPC, G8BE50_CANPC, G8BEQ2_CANPC, G8BF80_CANPC, G8BFK1_CANPC, G8BHI0_CANPC, G8BIP5_CANPC, G8BJH6_CANPC, G8BJI1_CANPC, G8BKA7_CANPC, G8BKI0_CANPC, G8BKK1_CANPC -> SNAP receptor activity, and Golgi Cisternae Pericentriolar Stack Reorganization
G8B5M0_CANPC, G8B5R2_CANPC, G8B770_CANPC, G8B9K2_CANPC, G8B9N0_CANPC, G8BAJ2_CANPC, G8BC22_CANPC, G8BC75_CANPC, G8BE50_CANPC, G8BEQ2_CANPC, G8BF80_CANPC, G8BFK1_CANPC, G8BJH6_CANPC, G8BKK1_CANPC -> Helical region found in SNAREs, and SNARE complex disassembly
G8B770_CANPC, G8B9K2_CANPC, G8BAJ2_CANPC, G8BC22_CANPC, G8BE50_CANPC, G8BEQ2_CANPC -> Syntaxin, and GOSR2/Membrin/Bos1
G8B6W0_CANPC, G8B712_CANPC, G8B7C6_CANPC, G8B831_CANPC, G8B8D2_CANPC, G8B8P5_CANPC, G8BAG3_CANPC, G8BCX8_CANPC, G8BE60_CANPC, G8BEG2_CANPC, G8BEN1_CANPC, G8BEP0_CANPC, G8BIK7_CANPC, G8BJN9_CANPC, G8BL62_CANPC -> RSC-type complex, and SWI/SNF complex
G8B5S2_CANPC, G8B5T5_CANPC, G8B7W9_CANPC, G8B7Z0_CANPC, G8B829_CANPC, G8BCA9_CANPC, G8BHI0_CANPC, G8BIP5_CANPC, G8BJI1_CANPC, G8BKA7_CANPC, G8BKI0_CANPC -> Golgi Cisternae Pericentriolar Stack Reorganization, and Intra-Golgi traffic
